EMBL GEMs Treponema maltophilum ATCC 51939: Nucleotide Metabolism
Organism: Treponema maltophilum ATCC 51939
3 reactions and 4 genes.
The model file names no subsystems; reactions are grouped by the subsystem or pathway that their identifiers have in BiGG, VMH, KEGG or MetaCyc, so a group may be only a fragment of its pathway.

1. Adenylate kinase (Inorganic triphosphate), EC 2.7.4.3
   AMP + Inorganic triphosphate <=> ADP + Diphosphate  (cytosol)
   Genes: WP_016526238.1

2. CMP deaminase, EC 3.5.4.12
   CMP + H+ + H2O => Ammonium + UMP  (cytosol)
   Genes: WP_040846835.1

3. CTP synthase  NH3, EC 6.3.4.2
   ATP + Ammonium + UTP => ADP + CTP + 2 H+ + Phosphate  (cytosol)
   Genes: WP_016525684.1 or WP_016526132.1